Taurine and hypotaurine metabolism - Aliarcobacter faecis
KEGG pathway afc00430
Organism: Aliarcobacter faecis (Prokaryotes > Bacteria > Campylobacterota > Aliarcobacter)
The steps and any description are KEGG's general ones. This genome's genes are matched to them by orthology.
Class: Metabolism > Metabolism of other amino acids

Phosphate acetyltransferase-acetate kinase pathway, acetyl-CoA => acetate (module M00579, complete in this genome):
1. Acetyl-CoA <=> Acetyl phosphate. Acetyl-CoA + Orthophosphate <=> CoA + Acetyl phosphate (R00230, EC 2.3.1.8). Catalysed by phosphate acetyltransferase: pta (AFAEC_0646).
2. Acetyl phosphate <=> Acetate. ATP + Acetate <=> ADP + Acetyl phosphate (R00315, EC 2.7.2.1). Catalysed by acetate kinase: ackA1 (AFAEC_0645), ackA2 (AFAEC_0647).

Modules complete in this genome:
* Phosphate acetyltransferase-acetate kinase pathway, acetyl-CoA => acetate (M00579)
